NADH dehydrogenase in Clostridium innocuum ATCC 14501

Genome GCF_012317185.1 (Erysipelotrichia); 2 of 15 orthologous groups present.

- NuoI, Formate hydrogenlyase subunit 6/NADH:ubiquinone oxidoreductase 23 kD subunit (chain I) (COG1143; EC 7.1.1.2): G4D54_RS07940 (WP_002608417.1, 257 aa)
  a ubiquinone + NADH + 5 H(+)(in) = a ubiquinol + NAD(+) + 4 H(+)(out)
- NuoF, NADH:ubiquinone oxidoreductase, NADH-binding 51 kD subunit (chain F) (COG1894; EC 7.1.1.2): G4D54_RS19445 (WP_002605886.1, 610 aa)
  a ubiquinone + NADH + 5 H(+)(in) = a ubiquinol + NAD(+) + 4 H(+)(out)
Not found in this genome: NuoB (COG0377), NuoD (COG0649), NuoK (COG0713), NuoA (COG0838), NuoJ (COG0839), NuoC (COG0852), NuoH (COG1005), NuoN (COG1007), NuoM (COG1008), NuoL (COG1009), NuoG (COG1034), NuoE (COG1905), NDUFA12 (COG3761)
